Organism: Antarctobacter albus. Proteins placed by automatic annotation (unreviewed entries).

Member: UDP-glucose 4-epimerase (EC 5.1.3.2). Genes: OA50_02026 (A0A0B3SA15)
  UDP-alpha-D-glucose = UDP-alpha-D-galactose [RHEA:22168]

Pathway: galactose metabolism (carbohydrate metabolism) in Antarctobacter albus.
